Pathway: Chagas disease - Mirounga angustirostris (Northern elephant seal)
KEGG pathway mano05142
Organism: Mirounga angustirostris (Northern elephant seal) (Eukaryotes > Animals > Mammals > Carnivora)
Derived from the reference map by orthology, which does not show that the pathway is active here.
Only part of this genome's gene assignments is listed here.
Class: Human Diseases > Infectious disease: parasitic

Interactions and regulation (reference wiring, genes placed by orthology)
  TICAM1 indirectly induces expression of IFNB1, CCL5 and 123854265 [CCL2].
  IFNG activates IFNGR1/IFNGR2/135363483 [IFNGR2].
  IFNGR1/IFNGR2/135363483 [IFNGR2] indirectly activates NOS2.
  TNF activates TNFRSF1A.
  TNFRSF1A indirectly activates NOS2.
  The complex of TLR6 + TLR2 activates MYD88.
  MYD88 activates IRAK1/IRAK4.
  MYD88 indirectly activates NOS2.
  IRAK1/IRAK4 activates TRAF6.
  TRAF6 indirectly activates MAP2K4 and IKBKG/CHUK/IKBKB.
  TRAF6 indirectly activates MAPK3/MAPK1 and MAPK13 group (MAPK13, MAPK14, MAPK11, MAPK12) by phosphorylation.
  MAP2K4 activates MAPK8/MAPK10/MAPK9 by phosphorylation.
  MAPK8/MAPK10/MAPK9 activates FOS/JUN by phosphorylation.
  FOS/JUN induces expression of IFNB1, CCL5, 123854265 [CCL2], TNF, IL12A/IL12B, IL6, CXCL8 and 123853544 [CCL3].
  MAPK13 group activates FOS/JUN.
  MAPK13 group indirectly activates PPP2R1B group (PPP2R1B, PPP2R2D, PPP2R2A, PPP2R2C, PPP2R2B, PPP2CB, PPP2CA, 123856093 [PPP2R1]).
  PPP2R1B group inhibits IRAK1/IRAK4 by dephosphorylation.
  MAPK3/MAPK1 activates FOS/JUN.
  IKBKG/CHUK/IKBKB phosphorylates NFKBIA.
  NFKBIA dissociates from NFKB1/RELA.
  NFKB1/RELA activates PPP2R1B group.
  NFKB1/RELA induces expression of IL1B.
  123833739 [TLR9] activates MYD88.
  CALR inhibits C1QA/C1QB.
  BDKRB2 activates GNAQ/GNA11.
  GNAQ/GNA11 indirectly activates PLCB1 group (PLCB1, PLCB4, PLCB3, PLCB2).
  IL10 indirectly inhibits NOS2.
  TGFB1/TGFB2/TGFB3 indirectly inhibits NOS2.
  GNAI2/GNAI1/GNAI3 indirectly activates PLCB1 group.
  GNAL indirectly activates ADCY1.
  PIK3R2 group (PIK3R2, PIK3R1, PIK3R3, PIK3CD, PIK3CA, PIK3CB) activates AKT3/AKT2/AKT1 via Phosphatidylinositol-3,4,5-trisphosphate.
  FASLG activates FAS.
  FAS activates FADD.
  FADD activates CASP8.
  FADD binds CFLAR.
  CFLAR inhibits CASP8.
  TNFRSF1A indirectly activates FADD.
  The complex of TGFBR1 + TGFBR2 activates SMAD2 by phosphorylation.
  SMAD2 induces expression of SERPINE1.
  FAS indirectly activates CASP8.
  CASP8 indirectly activates NFKBIA.
  NFKB1/RELA induces expression of IL2.
  CD247/123856581 [CD3D]/123857766 [CD3G] indirectly activates CASP8.

Genes
  PIK3CD (123860097): phosphatidylinositol-4,5-bisphosphate 3-kinase catalytic subunit alpha/beta/delta [K00922; EC 2.7.1.153]
  PIK3CA (123863609): phosphatidylinositol-4,5-bisphosphate 3-kinase catalytic subunit alpha/beta/delta [K00922; EC 2.7.1.153]
  PIK3CB (123863778): phosphatidylinositol-4,5-bisphosphate 3-kinase catalytic subunit alpha/beta/delta [K00922; EC 2.7.1.153]
  FADD (123856859): FAS-associated death domain protein [K02373]
  NFKB1 (123848357): nuclear factor NF-kappa-B p105 subunit [K02580]
  PIK3R2 (123833933): phosphoinositide-3-kinase regulatory subunit alpha/beta/delta [K02649]
  PIK3R1 (123858722): phosphoinositide-3-kinase regulatory subunit alpha/beta/delta [K02649]
  PIK3R3 (123859654): phosphoinositide-3-kinase regulatory subunit alpha/beta/delta [K02649]
  TNF (123836918): tumor necrosis factor superfamily, member 2 [K03156]
  TNFRSF1A (123844043): tumor necrosis factor receptor superfamily member 1A [K03158]
  TRAF6 (123857227): TNF receptor-associated factor 6 [K03175; EC 2.3.2.27]
  123856093: serine/threonine-protein phosphatase 2A regulatory subunit A [K03456]
  PPP2R1B (123857823): serine/threonine-protein phosphatase 2A regulatory subunit A [K03456]
  BDKRB2 (123861903): bradykinin receptor B2 [K03916]
  SERPINE1 (123844786): plasminogen activator inhibitor 1 [K03982]
  C1QA (123859985): complement C1q subcomponent subunit A [K03986]
  C1QB (123859983): complement C1q subcomponent subunit B [K03987]
  C3 (123834175): complement component 3 [K03990]
  PPP2R2D (123846956): serine/threonine-protein phosphatase 2A regulatory subunit B [K04354]
  PPP2R2A (123848042): serine/threonine-protein phosphatase 2A regulatory subunit B [K04354]
  PPP2R2C (123848731): serine/threonine-protein phosphatase 2A regulatory subunit B [K04354]
  PPP2R2B (123857698): serine/threonine-protein phosphatase 2A regulatory subunit B [K04354]
  MAPK3 (123844599): mitogen-activated protein kinase 1/3 [K04371; EC 2.7.11.24]
  MAPK1 (123852845): mitogen-activated protein kinase 1/3 [K04371; EC 2.7.11.24]
  FOS (123861800): proto-oncogene protein c-fos [K04379]
  PPP2CB (123847917): serine/threonine-protein phosphatase 2A catalytic subunit [K04382; EC 3.1.3.16]
  PPP2CA (123856477): serine/threonine-protein phosphatase 2A catalytic subunit [K04382; EC 3.1.3.16]
  TGFBR2 (123863886): TGF-beta receptor type-2 [K04388; EC 2.7.11.30]
  FASLG (123845410): tumor necrosis factor ligand superfamily member 6 [K04389]
  FAS (123846379): tumor necrosis factor receptor superfamily member 6 [K04390]
  CASP8 (123838954): caspase 8 [K04398; EC 3.4.22.61]
  MAP2K4 (123854509): mitogen-activated protein kinase kinase 4 [K04430; EC 2.7.12.2]
  MAPK8 (123846619): mitogen-activated protein kinase 8/9/10 (c-Jun N-terminal kinase) [K04440; EC 2.7.11.24]
  MAPK10 (123848431): mitogen-activated protein kinase 8/9/10 (c-Jun N-terminal kinase) [K04440; EC 2.7.11.24]
  MAPK9 (123855200): mitogen-activated protein kinase 8/9/10 (c-Jun N-terminal kinase) [K04440; EC 2.7.11.24]
  MAPK13 (123836936): p38 MAP kinase [K04441; EC 2.7.11.24]
  MAPK14 (123837680): p38 MAP kinase [K04441; EC 2.7.11.24]
  MAPK11 (123843118): p38 MAP kinase [K04441; EC 2.7.11.24]
  MAPK12 (123843119): p38 MAP kinase [K04441; EC 2.7.11.24]
  JUN (123859556): transcription factor AP-1 [K04448]
  AKT3 (123846295): RAC serine/threonine-protein kinase [K04456; EC 2.7.11.1]
  AKT2 (123855664): RAC serine/threonine-protein kinase [K04456; EC 2.7.11.1]
  AKT1 (123861962): RAC serine/threonine-protein kinase [K04456; EC 2.7.11.1]
  CHUK (123846760): inhibitor of nuclear factor kappa-B kinase subunit alpha [K04467; EC 2.7.11.10]
  SMAD2 (123852612): mothers against decapentaplegic homolog 2 [K04500]
  IL1B (123851068): interleukin 1 beta [K04519]
  GNAI2 (123833777): guanine nucleotide-binding protein G(i) subunit alpha [K04630]
  GNAI1 (123835637): guanine nucleotide-binding protein G(i) subunit alpha [K04630]
  GNAI3 (123859290): guanine nucleotide-binding protein G(i) subunit alpha [K04630]
  GNAL (123852787): guanine nucleotide-binding protein G(olf) subunit alpha [K04633]
  GNAQ (123849583): guanine nucleotide-binding protein G(q) subunit alpha [K04634]
  GNA11 (123834266): guanine nucleotide-binding protein subunit alpha-11 [K04635]
  TGFBR1 (123849829): TGF-beta receptor type-1 [K04674; EC 2.7.11.30]
  IFNG (123838392): interferon gamma [K04687]
  CFLAR (123838955): CASP8 and FADD-like apoptosis regulator [K04724]
  MYD88 (123863944): myeloid differentiation primary response protein MyD88 [K04729]
  IRAK1 (123850881): interleukin-1 receptor-associated kinase 1 [K04730; EC 2.7.11.1]
  IRAK4 (123843830): interleukin-1 receptor-associated kinase 4 [K04733; EC 2.7.11.1]
  NFKBIA (123861526): NF-kappa-B inhibitor alpha [K04734]
  RELA (123856953): transcription factor p65 [K04735]
  IFNGR1 (123836652): interferon gamma receptor 1 [K05132]
  IFNGR2 (123863222): interferon gamma receptor 2 [K05133]
  135363483: interferon gamma receptor 2 [K05133]
  IL6 (123836050): interleukin 6 [K05405]
  IL12A (123863663): interleukin 12A [K05406]
  123853544: C-C motif chemokine 3 [K05408]
  IFNB1 (123849355): interferon beta [K05415]
  IL12B (123862408): interleukin 12B [K05425]
  IL2 (123847544): interleukin 2 [K05429]
  IL10 (123845365): interleukin 10 [K05443]
  TICAM1 (123834212): toll-like receptor adapter molecule 1 [K05842]
  PLCB1 (123851558): phosphatidylinositol phospholipase C, beta [K05858; EC 3.1.4.11]
  PLCB4 (123852066): phosphatidylinositol phospholipase C, beta [K05858; EC 3.1.4.11]
  PLCB3 (123857013): phosphatidylinositol phospholipase C, beta [K05858; EC 3.1.4.11]
  PLCB2 (123861347): phosphatidylinositol phospholipase C, beta [K05858; EC 3.1.4.11]
  123856581: T-cell surface glycoprotein CD3 delta chain [K06450]
  123857766: T-cell surface glycoprotein CD3 gamma chain [K06452]
  CD247 (123845416): CD3Z antigen, zeta polypeptide [K06453]
  IKBKB (123847978): inhibitor of nuclear factor kappa-B kinase subunit beta [K07209; EC 2.7.11.10]
  IKBKG (123851030): inhibitor of nuclear factor kappa-B kinase subunit gamma [K07210]
  ADCY1 (123835862): adenylate cyclase 1 [K08041; EC 4.6.1.1]
  CALR (123834047): calreticulin [K08057]
  CXCL8 (123847611): interleukin 8 [K10030]
  TLR2 (123848157): toll-like receptor 2 [K10159]
  123833739: toll-like receptor 9 [K10161]
  TLR6 (123848643): toll-like receptor 6 [K10169]
  CCL5 (123853545): C-C motif chemokine 5 [K12499]
  NOS2 (123854301): nitric-oxide synthase, inducible [K13241; EC 1.14.13.39]
  TGFB1 (123855690): transforming growth factor beta-1 [K13375]
  TGFB2 (123845938): transforming growth factor beta-2 [K13376]
  TGFB3 (123861808): transforming growth factor beta-3 [K13377]
  123854265: C-C motif chemokine 2 [K14624]
